Pathway: Inositol phosphate metabolism - Citrobacter werkmanii
KEGG pathway cwe00562
Organism: Citrobacter werkmanii (Prokaryotes > Bacteria > Enterobacteria > Citrobacter)
The steps and any description are KEGG's general ones. This genome's genes are matched to them by orthology.
Class: Metabolism > Carbohydrate metabolism

## Reactions
- 1D-myo-Inositol 3-phosphate => myo-Inositol. 1D-myo-Inositol 3-phosphate + H2O <=> myo-Inositol + Orthophosphate (R01187, EC 3.1.3.25). Catalysed by myo-inositol-1(or 4)-monophosphatase: CO701_05235.
- Inositol 1-phosphate => myo-Inositol. Inositol 1-phosphate + H2O <=> myo-Inositol + Orthophosphate (R01185, EC 3.1.3.25). Catalysed by myo-inositol-1(or 4)-monophosphatase: CO701_05235.
- myo-Inositol <=> 2,4,6/3,5-Pentahydroxycyclohexanone. myo-Inositol + NAD+ <=> 2,4,6/3,5-Pentahydroxycyclohexanone + NADH + H+ (R01183, EC 1.1.1.18). Catalysed by myo-inositol 2-dehydrogenase / D-chiro-inositol 1-dehydrogenase: iolG (CO701_04345).
- 2,4,6/3,5-Pentahydroxycyclohexanone <=> 3D-3,5/4-Trihydroxycyclohexane-1,2-dione. 2,4,6/3,5-Pentahydroxycyclohexanone <=> 3D-3,5/4-Trihydroxycyclohexane-1,2-dione + H2O (R02782, EC 4.2.1.44). Catalysed by inosose dehydratase: iolE (CO701_04380).
- 3D-3,5/4-Trihydroxycyclohexane-1,2-dione => 5-Deoxy-D-glucuronate. 3D-3,5/4-Trihydroxycyclohexane-1,2-dione + H2O <=> 5-Deoxy-D-glucuronate (R08603, EC 3.7.1.22). Catalysed by 3D-(3,5/4)-trihydroxycyclohexane-1,2-dione acylhydrolase (decyclizing): iolD (CO701_04340).
- 5-Deoxy-D-glucuronate <=> 2-Deoxy-5-keto-D-gluconic acid (R08503, EC 5.3.1.30). Catalysed by 5-deoxy-glucuronate isomerase: iolB (CO701_04385).
- 2-Deoxy-5-keto-D-gluconic acid => 2-Deoxy-5-keto-D-gluconic acid 6-phosphate. 2-Deoxy-5-keto-D-gluconic acid + ATP <=> 2-Deoxy-5-keto-D-gluconic acid 6-phosphate + ADP (R05661, EC 2.7.1.92). Catalysed by 5-dehydro-2-deoxygluconokinase: iolC (CO701_04375).
- 3-Oxopropanoate => Acetyl-CoA. 3-Oxopropanoate + CoA + NAD+ <=> Acetyl-CoA + CO2 + NADH + H+ (R00705, EC 1.2.1.18, 1.2.1.27). Catalysed by malonate-semialdehyde dehydrogenase (acetylating) / methylmalonate-semialdehyde dehydrogenase: mmsA (CO701_04335).
- 3-Oxopropanoate => Acetyl-CoA. 3-Oxopropanoate + CoA + NADP+ <=> Acetyl-CoA + CO2 + NADPH + H+ (R00706, EC 1.2.1.18). Catalysed by malonate-semialdehyde dehydrogenase (acetylating) / methylmalonate-semialdehyde dehydrogenase: mmsA.
- Glycerone phosphate => D-Glyceraldehyde 3-phosphate. D-Glyceraldehyde 3-phosphate <=> Glycerone phosphate (R01015, EC 5.3.1.1). Catalysed by triosephosphate isomerase (TIM): CO701_21105.
- myo-Inositol 4-phosphate => myo-Inositol. myo-Inositol 4-phosphate + H2O <=> myo-Inositol + Orthophosphate (R01186, EC 3.1.3.25). Catalysed by myo-inositol-1(or 4)-monophosphatase: CO701_05235.
- Phytic acid => Inositol 1,2,3,5,6-pentakisphosphate. Phytic acid + H2O <=> Inositol 1,2,3,5,6-pentakisphosphate + Orthophosphate (R03372, EC 3.1.3.26). Catalysed by 4-phytase / acid phosphatase: CO701_07465.
- 1D-chiro-Inositol <=> 1-Keto-D-chiro-inositol. 1D-chiro-Inositol + NAD+ <=> 1-Keto-D-chiro-inositol + NADH + H+ (R09951, EC 1.1.1.369). Catalysed by myo-inositol 2-dehydrogenase / D-chiro-inositol 1-dehydrogenase: iolG.
